EMBL GEMs Nocardia vinacea NBRC 16497: Glycerophospholipid metabolism
Organism: Nocardia vinacea NBRC 16497
98 reactions and 25 genes.
The model file names no subsystems; reactions are grouped by the subsystem or pathway that their identifiers have in BiGG, VMH, KEGG or MetaCyc, so a group may be only a fragment of its pathway.

1. 2-acyl-glycerophospho-ethanolamine acyltransferase (n-C12:0) (2AGPEAT120)
   2-Acyl-sn-glycero-3-phosphoethanolamine (n-C12:0) + ATP + Dodecanoate (n-C12:0) -> AMP + Phosphatidylethanolamine (didodecanoyl, n-C12:0) + Diphosphate  (cytosol)
   Genes: WP_040695059.1 or WP_083897999.1

2. 2-acyl-glycerophospho-ethanolamine acyltransferase (n-C14:0) (2AGPEAT140)
   2-Acyl-sn-glycero-3-phosphoethanolamine (n-C14:0) + ATP + Tetradecanoate (n-C14:0) -> AMP + Phosphatidylethanolamine (ditetradecanoyl, n-C14:0) + Diphosphate  (cytosol)
   Genes: WP_040695059.1 or WP_083897999.1

3. 2-acyl-glycerophospho-ethanolamine acyltransferase (n-C18:1) (2AGPEAT181)
   2-Acyl-sn-glycero-3-phosphoethanolamine (n-C18:1) + ATP + Octadecenoate (n-C18:1) -> AMP + Phosphatidylethanolamine (dioctadec-11-enoyl, n-C18:1) + Diphosphate  (cytosol)
   Genes: WP_040695059.1 or WP_083897999.1

4. 2-acyl-glycerophospho-glycerol acyltransferase (n-C12:0) (2AGPGAT120)
   2-Acyl-sn-glycero-3-phosphoglycerol (n-C12:0) + ATP + Dodecanoate (n-C12:0) -> AMP + Phosphatidylglycerol (didodecanoyl, n-C12:0) + Diphosphate  (cytosol)
   Genes: WP_040695059.1 or WP_083897999.1

5. 2-acyl-glycerophospho-glycerol acyltransferase (n-C14:0) (2AGPGAT140)
   2-Acyl-sn-glycero-3-phosphoglycerol (n-C14:0) + ATP + Tetradecanoate (n-C14:0) -> AMP + Phosphatidylglycerol (ditetradecanoyl, n-C14:0) + Diphosphate  (cytosol)
   Genes: WP_040695059.1 or WP_083897999.1

6. 2-acyl-glycerophospho-glycerol acyltransferase (n-C18:1) (2AGPGAT181)
   2-Acyl-sn-glycero-3-phosphoglycerol (n-C18:1) + ATP + Octadecenoate (n-C18:1) -> AMP + Phosphatidylglycerol (dioctadec-11-enoyl, n-C18:1) + Diphosphate  (cytosol)
   Genes: WP_040695059.1 or WP_083897999.1

7. Aldose reductase (acetol) (ALR4x)
   Acetol + H+ + NADH -> (R)-Propane-1,2-diol + NAD+  (cytosol)
   Genes: WP_040695312.1

8. Diacylglycerol kinase (n-C12:0) (DAGK120)
   1,2-Diacyl-sn-glycerol (didodecanoyl, n-C12:0) + ATP -> ADP + H+ + 1,2-didodecanoyl-sn-glycerol 3-phosphate  (cytosol)

9. CDP-diacylglycerol synthetase (n-C12:0) (DASYN120), EC 2.7.7.41
   CTP + H+ + 1,2-didodecanoyl-sn-glycerol 3-phosphate -> CDP-1,2-didodecanoylglycerol + Diphosphate  (cytosol)
   Genes: WP_040693059.1

10. Phosphatidylglycerol synthase (n-C12:0) (PGSA120), EC 2.7.8.5
   CDP-1,2-didodecanoylglycerol + Glycerol 3-phosphate -> CMP + H+ + Phosphatidylglycerophosphate (didodecanoyl, n-C12:0)  (cytosol)

11. Diacylglycerol kinase (n-C14:0) (DAGK140)
   1,2-Diacyl-sn-glycerol (ditetradecanoyl, n-C14:0) + ATP -> ADP + H+ + 1,2-ditetradecanoyl-sn-glycerol 3-phosphate  (cytosol)

12. CDP-diacylglycerol synthetase (n-C14:0) (DASYN140), EC 2.7.7.41
   CTP + H+ + 1,2-ditetradecanoyl-sn-glycerol 3-phosphate -> CDP-1,2-ditetradecanoylglycerol + Diphosphate  (cytosol)
   Genes: WP_040693059.1

13. Phosphatidylglycerol synthase (n-C14:0) (PGSA140)
   CDP-1,2-ditetradecanoylglycerol + Glycerol 3-phosphate -> CMP + H+ + Phosphatidylglycerophosphate (ditetradecanoyl, n-C14:0)  (cytosol)

14. Diacylglycerol kinase (n-C18:1) (DAGK181)
   1,2-Diacyl-sn-glycerol (dioctadec-11-enoyl, n-C18:1) + ATP -> ADP + H+ + 1,2-dioctadec-11-enoyl-sn-glycerol 3-phosphate  (cytosol)

15. CDP-diacylglycerol synthetase (n-C18:1) (DASYN181), EC 2.7.7.41
   CTP + H+ + 1,2-dioctadec-11-enoyl-sn-glycerol 3-phosphate -> CDP-1,2-dioctadec-11-enoylglycerol + Diphosphate  (cytosol)
   Genes: WP_040693059.1

16. Phosphatidylglycerol synthase (n-C18:1) (PGSA181), EC 2.7.8.5
   CDP-1,2-dioctadec-11-enoylglycerol + Glycerol 3-phosphate -> CMP + H+ + Phosphatidylglycerophosphate (dioctadec-11-enoyl, n-C18:1)  (cytosol)

17. Lysophospholipase L2 (2-acylglycerophosphotidate, n-C14:1) (LPLIPAL2A141), EC 3.1.1.5
   2-tetradec-7-enoyl-sn-glycerol 3-phosphate + H2O -> Glycerol 3-phosphate + 2 H+ + Tetradecenoate (n-C14:1)  (cytosol)

18. Glycerol-3-phosphate acyltransferase (C12:0) (G3PAT120), EC 2.3.1.15
   Dodecanoyl-ACP (n-C12:0ACP) + Glycerol 3-phosphate -> 1-dodecanoyl-sn-glycerol 3-phosphate + Acyl carrier protein  (cytosol)

19. 1-tetradecanoyl-sn-glycerol 3-phosphate O-acyltransferase (n-C12:0) (AGPAT120), EC 2.3.1.51
   1-dodecanoyl-sn-glycerol 3-phosphate + Dodecanoyl-ACP (n-C12:0ACP) -> Acyl carrier protein + 1,2-didodecanoyl-sn-glycerol 3-phosphate  (cytosol)
   Genes: WP_063721617.1

20. Glycerol-3-phosphate acyltransferase (C14:0) (G3PAT140), EC 2.3.1.15
   Glycerol 3-phosphate + Myristoyl-ACP (n-C14:0ACP) -> 1-tetradecanoyl-sn-glycerol 3-phosphate + Acyl carrier protein  (cytosol)

21. 1-tetradecanoyl-sn-glycerol 3-phosphate O-acyltransferase (n-C14:0) (AGPAT140), EC 2.3.1.51
   1-tetradecanoyl-sn-glycerol 3-phosphate + Myristoyl-ACP (n-C14:0ACP) -> Acyl carrier protein + 1,2-ditetradecanoyl-sn-glycerol 3-phosphate  (cytosol)
   Genes: WP_063721617.1

22. Glycerol-3-phosphate acyltransferase (C14:1) (G3PAT141), EC 2.3.1.15
   Glycerol 3-phosphate + Cis-tetradec-7-enoyl-[acyl-carrier protein] (n-C14:1) -> 1-tetradec-7-enoyl-sn-glycerol 3-phosphate + Acyl carrier protein  (cytosol)

23. 1-tetradec-7-enoyl-sn-glycerol 3-phosphate O-acyltransferase (n-C14:1) (AGPAT141), EC 2.3.1.51
   1-tetradec-7-enoyl-sn-glycerol 3-phosphate + Cis-tetradec-7-enoyl-[acyl-carrier protein] (n-C14:1) -> Acyl carrier protein + 1,2-ditetradec-7-enoyl-sn-glycerol 3-phosphate  (cytosol)
   Genes: WP_063721617.1

24. Glycerol-3-phosphate acyltransferase (C16:0) (G3PAT160), EC 2.3.1.15
   Glycerol 3-phosphate + Palmitoyl-ACP (n-C16:0ACP) -> 1-hexadecanoyl-sn-glycerol 3-phosphate + Acyl carrier protein  (cytosol)
   Genes: WP_040686410.1

25. 1-hexadecanoyl-sn-glycerol 3-phosphate O-acyltransferase (n-C16:0) (AGPAT160), EC 2.3.1.51
   1-hexadecanoyl-sn-glycerol 3-phosphate + Palmitoyl-ACP (n-C16:0ACP) -> Acyl carrier protein + 1,2-dihexadecanoyl-sn-glycerol 3-phosphate  (cytosol)
   Genes: WP_040688540.1 or WP_040696219.1 or WP_051181481.1 or WP_063721617.1

26. CDP-diacylglycerol synthetase (n-C16:0) (DASYN160), EC 2.7.7.41
   CTP + H+ + 1,2-dihexadecanoyl-sn-glycerol 3-phosphate -> CDP-1,2-dihexadecanoylglycerol + Diphosphate  (cytosol)
   Genes: WP_040693059.1 or WP_051182341.1

27. CDPPT160
   CDP-1,2-dihexadecanoylglycerol + Myo-Inositol -> CMP + H+ + Phosphatidyl 1D myo inositol  (cytosol)
   Genes: WP_040692442.1

28. Phosphatidylglycerol synthase (n-C16:0) (PGSA160), EC 2.7.8.5
   CDP-1,2-dihexadecanoylglycerol + Glycerol 3-phosphate -> CMP + H+ + Phosphatidylglycerophosphate (dihexadecanoyl, n-C16:0)  (cytosol)
   Genes: WP_040689976.1 or WP_083898054.1

29. Phosphatidylserine syntase (n-C16:0) (PSSA160), EC 2.7.8.8
   CDP-1,2-dihexadecanoylglycerol + L-Serine -> CMP + H+ + Phosphatidylserine (dihexadecanoyl, n-C16:0)  (cytosol)
   Genes: WP_063721655.1

30. Phosphatidylserine decarboxylase (n-C16:0) (PSD160), EC 4.1.1.65
   H+ + Phosphatidylserine (dihexadecanoyl, n-C16:0) -> CO2 + Phosphatidylethanolamine (dihexadecanoyl, n-C16:0)  (cytosol)
   Genes: WP_040696589.1 or WP_040699080.1

31. Phosphatidate phosphatase (n-C16:0) (PAPA160), EC 3.1.3.4
   H2O + 1,2-dihexadecanoyl-sn-glycerol 3-phosphate -> 1,2-Diacyl-sn-glycerol (dihexadecanoyl, n-C16:0) + Phosphate  (cytosol)
   Genes: WP_040688983.1

32. Diacylglycerol kinase (n-C16:0) (DAGK160), EC 2.7.1.107
   1,2-Diacyl-sn-glycerol (dihexadecanoyl, n-C16:0) + ATP -> ADP + H+ + 1,2-dihexadecanoyl-sn-glycerol 3-phosphate  (cytosol)
   Genes: WP_083898224.1

33. Glycerol-3-phosphate acyltransferase (C16:1) (G3PAT161), EC 2.3.1.15
   Glycerol 3-phosphate + Cis-hexadec-9-enoyl-[acyl-carrier protein] (n-C16:1) -> 1-hexadec-9-enoyl-sn-glycerol 3-phosphate + Acyl carrier protein  (cytosol)

34. 1-hexadec-7-enoyl-sn-glycerol 3-phosphate O-acyltransferase (n-C16:1) (AGPAT161), EC 2.3.1.51
   1-hexadec-9-enoyl-sn-glycerol 3-phosphate + Cis-hexadec-9-enoyl-[acyl-carrier protein] (n-C16:1) -> Acyl carrier protein + 1,2-dihexadec-9-enoyl-sn-glycerol 3-phosphate  (cytosol)
   Genes: WP_040696219.1 or WP_063721617.1

35. CDP-diacylglycerol synthetase (n-C16:1) (DASYN161), EC 2.7.7.41
   CTP + H+ + 1,2-dihexadec-9-enoyl-sn-glycerol 3-phosphate -> CDP-1,2-dihexadec-9-enoylglycerol + Diphosphate  (cytosol)
   Genes: WP_040693059.1

36. CDP-Diacylglycerol pyrophostatase (n-C16:1) (CDAPPA161), EC 3.6.1.26
   CDP-1,2-dihexadec-9-enoylglycerol + H2O -> CMP + 2 H+ + 1,2-dihexadec-9-enoyl-sn-glycerol 3-phosphate  (cytosol)

37. Glycerol-3-phosphate acyltransferase (C18:0) (G3PAT180), EC 2.3.1.15
   Glycerol 3-phosphate + Octadecanoyl-ACP (n-C18:0ACP) -> 1-octadecanoyl-sn-glycerol 3-phosphate + Acyl carrier protein  (cytosol)

38. 1-octadecanoyl-sn-glycerol 3-phosphate O-acyltransferase (n-C18:0) (AGPAT180), EC 2.3.1.51
   1-octadecanoyl-sn-glycerol 3-phosphate + Octadecanoyl-ACP (n-C18:0ACP) -> Acyl carrier protein + 1,2-dioctadecanoyl-sn-glycerol 3-phosphate  (cytosol)
   Genes: WP_040696219.1 or WP_063721617.1

39. CDP-diacylglycerol synthetase (n-C18:0) (DASYN180), EC 2.7.7.41
   CTP + H+ + 1,2-dioctadecanoyl-sn-glycerol 3-phosphate -> CDP-1,2-dioctadecanoylglycerol + Diphosphate  (cytosol)
   Genes: WP_040693059.1

40. Phosphatidylglycerol synthase (n-C18:0) (PGSA180), EC 2.7.8.5
   CDP-1,2-dioctadecanoylglycerol + Glycerol 3-phosphate -> CMP + H+ + Phosphatidylglycerophosphate (dioctadecanoyl, n-C18:0)  (cytosol)

41. Phosphatidylserine syntase (n-C18:0) (PSSA180), EC 2.7.8.8
   CDP-1,2-dioctadecanoylglycerol + L-Serine -> CMP + H+ + Phosphatidylserine (dioctadecanoyl, n-C18:0)  (cytosol)
   Genes: WP_063721655.1

42. Phosphatidylserine decarboxylase (n-C18:0) (PSD180), EC 4.1.1.65
   H+ + Phosphatidylserine (dioctadecanoyl, n-C18:0) -> CO2 + Phosphatidylethanolamine (dioctadecanoyl, n-C18:0)  (cytosol)
   Genes: WP_040696589.1 or WP_040699080.1

43. Glycerol-3-phosphate acyltransferase (C18:1) (G3PAT181), EC 2.3.1.15
   Glycerol 3-phosphate + Cis-octadec-11-enoyl-[acyl-carrier protein] (n-C18:1) -> 1-octadec-11-enoyl-sn-glycerol 3-phosphate + Acyl carrier protein  (cytosol)

44. 1-octadec-7-enoyl-sn-glycerol 3-phosphate O-acyltransferase (n-C18:1) (AGPAT181), EC 2.3.1.51
   1-octadec-11-enoyl-sn-glycerol 3-phosphate + Cis-octadec-11-enoyl-[acyl-carrier protein] (n-C18:1) -> Acyl carrier protein + 1,2-dioctadec-11-enoyl-sn-glycerol 3-phosphate  (cytosol)
   Genes: WP_040696219.1 or WP_063721617.1

45. Glycerol-3-phosphate dehydrogenase (NAD) (G3PD1), EC 1.1.1.94
   Glycerol 3-phosphate + NAD+ <-> Dihydroxyacetone phosphate + H+ + NADH  (cytosol)
   Genes: WP_040686908.1 or WP_040687710.1 or WP_040693495.1 or WP_040697699.1

46. 2-acyl-glycerophospho-ethanolamine acyltransferase (n-C14:1) (2AGPEAT141)
   2-Acyl-sn-glycero-3-phosphoethanolamine (n-C14:1) + ATP + Tetradecenoate (n-C14:1) -> AMP + Phosphatidylethanolamine (ditetradec-7-enoyl, n-C14:1) + Diphosphate  (cytosol)
   Genes: WP_040695059.1 or WP_083897999.1

47. 2-acyl-glycerophospho-glycerol acyltransferase (n-C14:1) (2AGPGAT141)
   2-Acyl-sn-glycero-3-phosphoglycerol (n-C14:1) + ATP + Tetradecenoate (n-C14:1) -> AMP + Phosphatidylglycerol (ditetradec-7-enoyl, n-C14:1) + Diphosphate  (cytosol)
   Genes: WP_040695059.1 or WP_083897999.1

48. Lysophospholipase L2 (2-acylglycerophosphotidate, n-C16:1) (LPLIPAL2A161)
   2-hexadec-9-enoyl-sn-glycerol 3-phosphate + H2O -> Glycerol 3-phosphate + 2 H+ + Hexadecenoate (n-C16:1)  (cytosol)

49. 2-acyl-glycerophospho-ethanolamine acyltransferase (n-C16:1) (2AGPEAT161)
   2-Acyl-sn-glycero-3-phosphoethanolamine (n-C16:1) + ATP + Hexadecenoate (n-C16:1) -> AMP + Phosphatidylethanolamine (dihexadec-9enoyl, n-C16:1) + Diphosphate  (cytosol)
   Genes: WP_040695059.1 or WP_083897999.1

50. 2-acyl-glycerophospho-glycerol acyltransferase (n-C16:1) (2AGPGAT161)
   2-Acyl-sn-glycero-3-phosphoglycerol (n-C16:1) + ATP + Hexadecenoate (n-C16:1) -> AMP + Phosphatidylglycerol (dihexadec-9-enoyl, n-C16:1) + Diphosphate  (cytosol)
   Genes: WP_040695059.1 or WP_083897999.1

51. Lysophospholipase L2 (2-acylglycerophosphotidate, n-C18:0) (LPLIPAL2A180), EC 3.1.1.5
   2-octadecanoyl-sn-glycerol 3-phosphate + H2O -> Glycerol 3-phosphate + 2 H+ + Octadecanoate (n-C18:0)  (cytosol)

52. 2-acyl-glycerophospho-ethanolamine acyltransferase (n-C18:0) (2AGPEAT180), EC 2.3.1.40
   2-Acyl-sn-glycero-3-phosphoethanolamine (n-C18:0) + ATP + Octadecanoate (n-C18:0) -> AMP + Phosphatidylethanolamine (dioctadecanoyl, n-C18:0) + Diphosphate  (cytosol)
   Genes: WP_040695059.1 or WP_083897999.1

53. 2-acyl-glycerophospho-glycerol acyltransferase (n-C18:0) (2AGPGAT180)
   2-Acyl-sn-glycero-3-phosphoglycerol (n-C18:0) + ATP + Octadecanoate (n-C18:0) -> AMP + Phosphatidylglycerol (dioctadecanoyl, n-C18:0) + Diphosphate  (cytosol)
   Genes: WP_040695059.1 or WP_083897999.1

54. Lysophospholipase L2 (2-acylglycerophosphoethanolamine, n-C16:0) (LPLIPAL2E160), EC 3.1.1.5
   2-Acyl-sn-glycero-3-phosphoethanolamine (n-C16:0) + H2O -> Sn-Glycero-3-phosphoethanolamine + H+ + Hexadecanoate (n-C16:0)  (cytosol)
   Genes: WP_051181851.1

55. Glycerophosphodiester phosphodiesterase (Glycerophosphoethanolamine) (GPDDA2), EC 3.1.4.46
   Sn-Glycero-3-phosphoethanolamine + H2O -> Ethanolamine + Glycerol 3-phosphate + H+  (cytosol)
   Genes: WP_040685723.1 or WP_085998643.1

56. 2-acyl-glycerophospho-ethanolamine acyltransferase (n-C16:0) (2AGPEAT160), EC 2.3.1.40
   2-Acyl-sn-glycero-3-phosphoethanolamine (n-C16:0) + ATP + Hexadecanoate (n-C16:0) -> AMP + Phosphatidylethanolamine (dihexadecanoyl, n-C16:0) + Diphosphate  (cytosol)
   Genes: WP_040695059.1 or WP_083897999.1

57. 2-acyl-glycerophospho-glycerol acyltransferase (n-C16:0) (2AGPGAT160)
   2-Acyl-sn-glycero-3-phosphoglycerol (n-C16:0) + ATP + Hexadecanoate (n-C16:0) -> AMP + Phosphatidylglycerol (dihexadecanoyl, n-C16:0) + Diphosphate  (cytosol)
   Genes: WP_040695059.1 or WP_083897999.1

58. Lysophospholipase L2 (2-acylglycerophosphoethanolamine, n-C18:0) (LPLIPAL2E180), EC 3.1.1.5
   2-Acyl-sn-glycero-3-phosphoethanolamine (n-C18:0) + H2O -> Sn-Glycero-3-phosphoethanolamine + H+ + Octadecanoate (n-C18:0)  (cytosol)
   Genes: WP_051181851.1

59. Lysophospholipase L2 (2-acylglycerophosphoglycerol, n-C16:0) (LPLIPAL2G160)
   2-Acyl-sn-glycero-3-phosphoglycerol (n-C16:0) + H2O -> Glycerophosphoglycerol + H+ + Hexadecanoate (n-C16:0)  (cytosol)

60. Glycerophosphodiester phosphodiesterase (Glycerophosphoglycerol) (GPDDA4), EC 3.1.4.46
   Glycerophosphoglycerol + H2O -> Glycerol + Glycerol 3-phosphate + H+  (cytosol)
   Genes: WP_085998643.1

61. Phosphatidate phosphatase (periplasmic, n-C12:0) (PAPA120pp)
   H2O + 1,2-didodecanoyl-sn-glycerol 3-phosphate -> 1,2-Diacyl-sn-glycerol (didodecanoyl, n-C12:0) + Phosphate  (periplasm)

62. Phosphatidate phosphatase (periplasmic, n-C14:0) (PAPA140pp)
   H2O + 1,2-ditetradecanoyl-sn-glycerol 3-phosphate -> 1,2-Diacyl-sn-glycerol (ditetradecanoyl, n-C14:0) + Phosphate  (periplasm)

63. Phosphatidate phosphatase (periplasmic, n-C16:0) (PAPA160pp), EC 3.1.3.4
   H2O + 1,2-dihexadecanoyl-sn-glycerol 3-phosphate -> 1,2-Diacyl-sn-glycerol (dihexadecanoyl, n-C16:0) + Phosphate  (periplasm)

64. Phosphatidate phosphatase (periplasmic, n-C18:1) (PAPA181pp)
   H2O + 1,2-dioctadec-11-enoyl-sn-glycerol 3-phosphate -> 1,2-Diacyl-sn-glycerol (dioctadec-11-enoyl, n-C18:1) + Phosphate  (periplasm)

65. Phosphatidylglycerol phosphate phosphatase (periplasm, n-C14:0) (PGPP120pp), EC 3.1.3.27
   H2O + Phosphatidylglycerophosphate (didodecanoyl, n-C12:0) -> Phosphatidylglycerol (didodecanoyl, n-C12:0) + Phosphate  (periplasm)

66. Phospholipase A1 (phosphatidylglycerol, n-C12:0) (periplasm) (PLIPA1G120pp)
   H2O + Phosphatidylglycerol (didodecanoyl, n-C12:0) -> 2-Acyl-sn-glycero-3-phosphoglycerol (n-C12:0) + Dodecanoate (n-C12:0) + H+  (periplasm)

67. Phospholipase A2 (phosphatidylglycerol, n-C12:0) (periplasm) (PLIPA2G120pp)
   H2O + Phosphatidylglycerol (didodecanoyl, n-C12:0) -> 1-Acyl-sn-glycero-3-phosphoglycerol (n-C12:0) + Dodecanoate (n-C12:0) + H+  (periplasm)

68. Lysophospholipase L1 (2-acylglycerophosphoglycerol, n-C12:0) (periplasm) (LPLIPAL1G120pp)
   1-Acyl-sn-glycero-3-phosphoglycerol (n-C12:0) + H2O -> Dodecanoate (n-C12:0) + Glycerophosphoglycerol + H+  (periplasm)

69. Phosphatidylglycerol phosphate phosphatase (periplasm, n-C14:0) (PGPP140pp)
   H2O + Phosphatidylglycerophosphate (ditetradecanoyl, n-C14:0) -> Phosphatidylglycerol (ditetradecanoyl, n-C14:0) + Phosphate  (periplasm)

70. Phospholipase A1 (phosphatidylglycerol, n-C14:0) (periplasm) (PLIPA1G140pp)
   H2O + Phosphatidylglycerol (ditetradecanoyl, n-C14:0) -> 2-Acyl-sn-glycero-3-phosphoglycerol (n-C14:0) + H+ + Tetradecanoate (n-C14:0)  (periplasm)

71. Phospholipase A2 (phosphatidylglycerol, n-C14:0) (periplasm) (PLIPA2G140pp)
   H2O + Phosphatidylglycerol (ditetradecanoyl, n-C14:0) -> 1-Acyl-sn-glycero-3-phosphoglycerol (n-C14:0) + H+ + Tetradecanoate (n-C14:0)  (periplasm)

72. Lysophospholipase L1 (2-acylglycerophosphoglycerol, n-C14:0) (periplasm) (LPLIPAL1G140pp)
   1-Acyl-sn-glycero-3-phosphoglycerol (n-C14:0) + H2O -> Glycerophosphoglycerol + H+ + Tetradecanoate (n-C14:0)  (periplasm)

73. Phosphatidylglycerol phosphate phosphatase (periplasm, n-C16:0) (PGPP160pp), EC 3.1.3.27
   H2O + Phosphatidylglycerophosphate (dihexadecanoyl, n-C16:0) -> Phosphatidylglycerol (dihexadecanoyl, n-C16:0) + Phosphate  (periplasm)

74. Phospholipase A1 (phosphatidylglycerol, n-C16:0) (periplasm) (PLIPA1G160pp)
   H2O + Phosphatidylglycerol (dihexadecanoyl, n-C16:0) -> 2-Acyl-sn-glycero-3-phosphoglycerol (n-C16:0) + H+ + Hexadecanoate (n-C16:0)  (periplasm)

75. Phosphatidylglycerol phosphate phosphatase (periplasm, n-C18:0) (PGPP180pp), EC 3.1.3.27
   H2O + Phosphatidylglycerophosphate (dioctadecanoyl, n-C18:0) -> Phosphatidylglycerol (dioctadecanoyl, n-C18:0) + Phosphate  (periplasm)

76. Phospholipase A1 (phosphatidylglycerol, n-C18:0) (periplasm) (PLIPA1G180pp)
   H2O + Phosphatidylglycerol (dioctadecanoyl, n-C18:0) -> 2-Acyl-sn-glycero-3-phosphoglycerol (n-C18:0) + H+ + Octadecanoate (n-C18:0)  (periplasm)

77. Phospholipase A2 (phosphatidylglycerol, n-C18:0) (periplasm) (PLIPA2G180pp)
   H2O + Phosphatidylglycerol (dioctadecanoyl, n-C18:0) -> 1-Acyl-sn-glycero-3-phosphoglycerol (n-C18:0) + H+ + Octadecanoate (n-C18:0)  (periplasm)

78. Lysophospholipase L1 (2-acylglycerophosphoglycerol, n-C18:0) (periplasm) (LPLIPAL1G180pp)
   1-Acyl-sn-glycero-3-phosphoglycerol (n-C18:0) + H2O -> Glycerophosphoglycerol + H+ + Octadecanoate (n-C18:0)  (periplasm)

79. Phosphatidylglycerol phosphate phosphatase (periplasm, n-C18:1) (PGPP181pp), EC 3.1.3.27
   H2O + Phosphatidylglycerophosphate (dioctadec-11-enoyl, n-C18:1) -> Phosphatidylglycerol (dioctadec-11-enoyl, n-C18:1) + Phosphate  (periplasm)

80. Phospholipase A1 (phosphatidylglycerol, n-C18:1) (periplasm) (PLIPA1G181pp)
   H2O + Phosphatidylglycerol (dioctadec-11-enoyl, n-C18:1) -> 2-Acyl-sn-glycero-3-phosphoglycerol (n-C18:1) + H+ + Octadecenoate (n-C18:1)  (periplasm)

81. Phospholipase A2 (phosphatidylglycerol, n-C18:1) (periplasm) (PLIPA2G181pp)
   H2O + Phosphatidylglycerol (dioctadec-11-enoyl, n-C18:1) -> 1-Acyl-sn-glycero-3-phosphoglycerol (n-C18:1) + H+ + Octadecenoate (n-C18:1)  (periplasm)

82. Lysophospholipase L1 (2-acylglycerophosphoglycerol, n-C18:1) (periplasm) (LPLIPAL1G181pp)
   1-Acyl-sn-glycero-3-phosphoglycerol (n-C18:1) + H2O -> Glycerophosphoglycerol + H+ + Octadecenoate (n-C18:1)  (periplasm)

83. Phospholipase A1 (phosphatidate, n-C14:1) (periplasm) (PLIPA1A141pp), EC 3.1.1.32
   H2O + 1,2-ditetradec-7-enoyl-sn-glycerol 3-phosphate -> 2-tetradec-7-enoyl-sn-glycerol 3-phosphate + Tetradecenoate (n-C14:1)  (periplasm)

84. Phospholipase A1 (phosphatidate, n-C16:1) (periplasm) (PLIPA1A161pp)
   H2O + 1,2-dihexadec-9-enoyl-sn-glycerol 3-phosphate -> 2-hexadec-9-enoyl-sn-glycerol 3-phosphate + Hexadecenoate (n-C16:1)  (periplasm)

85. Phospholipase A1 (phosphatidate, n-C18:0) (periplasm) (PLIPA1A180pp), EC 3.1.1.32
   H2O + 1,2-dioctadecanoyl-sn-glycerol 3-phosphate -> 2-octadecanoyl-sn-glycerol 3-phosphate + Octadecanoate (n-C18:0)  (periplasm)

86. Phospholipase A1 (phosphatidylethanolamine, n-C12:0) (periplasm) (PLIPA1E120pp)
   H2O + Phosphatidylethanolamine (didodecanoyl, n-C12:0) -> 2-Acyl-sn-glycero-3-phosphoethanolamine (n-C12:0) + Dodecanoate (n-C12:0) + H+  (periplasm)

87. Phospholipase A1 (phosphatidylethanolamine, n-C14:0) (periplasm) (PLIPA1E140pp)
   H2O + Phosphatidylethanolamine (ditetradecanoyl, n-C14:0) -> 2-Acyl-sn-glycero-3-phosphoethanolamine (n-C14:0) + H+ + Tetradecanoate (n-C14:0)  (periplasm)

88. Phospholipase A1 (phosphatidylethanolamine, n-C14:1) (periplasm) (PLIPA1E141pp)
   H2O + Phosphatidylethanolamine (ditetradec-7-enoyl, n-C14:1) -> 2-Acyl-sn-glycero-3-phosphoethanolamine (n-C14:1) + H+ + Tetradecenoate (n-C14:1)  (periplasm)

89. Phospholipase A1 (phosphatidylethanolamine, n-C16:0) (periplasm) (PLIPA1E160pp), EC 3.1.1.32
   H2O + Phosphatidylethanolamine (dihexadecanoyl, n-C16:0) -> 2-Acyl-sn-glycero-3-phosphoethanolamine (n-C16:0) + H+ + Hexadecanoate (n-C16:0)  (periplasm)

90. Phospholipase A1 (phosphatidylethanolamine, n-C16:1) (periplasm) (PLIPA1E161pp)
   H2O + Phosphatidylethanolamine (dihexadec-9enoyl, n-C16:1) -> 2-Acyl-sn-glycero-3-phosphoethanolamine (n-C16:1) + H+ + Hexadecenoate (n-C16:1)  (periplasm)

91. Phospholipase A1 (phosphatidylethanolamine, n-C18:0) (periplasm) (PLIPA1E180pp), EC 3.1.1.32
   H2O + Phosphatidylethanolamine (dioctadecanoyl, n-C18:0) -> 2-Acyl-sn-glycero-3-phosphoethanolamine (n-C18:0) + H+ + Octadecanoate (n-C18:0)  (periplasm)

92. Phospholipase A1 (phosphatidylethanolamine, n-C18:1) (periplasm) (PLIPA1E181pp)
   H2O + Phosphatidylethanolamine (dioctadec-11-enoyl, n-C18:1) -> 2-Acyl-sn-glycero-3-phosphoethanolamine (n-C18:1) + H+ + Octadecenoate (n-C18:1)  (periplasm)

93. Phospholipase A1 (phosphatidylglycerol, n-C14:1) (periplasm) (PLIPA1G141pp)
   H2O + Phosphatidylglycerol (ditetradec-7-enoyl, n-C14:1) -> 2-Acyl-sn-glycero-3-phosphoglycerol (n-C14:1) + H+ + Tetradecenoate (n-C14:1)  (periplasm)

94. Phospholipase A1 (phosphatidylglycerol, n-C16:1) (periplasm) (PLIPA1G161pp)
   H2O + Phosphatidylglycerol (dihexadec-9-enoyl, n-C16:1) -> 2-Acyl-sn-glycero-3-phosphoglycerol (n-C16:1) + H+ + Hexadecenoate (n-C16:1)  (periplasm)

95. CDP-Diacylglycerol pyrophostatase (C16:0, C19:0) (CDAPPA160190)
   H2O + Cdp diacylglycerol (C16:0, C19:0) -> CMP + 2 H+ + 1,2-sn-glycerol 3-phosphate  (cytosol)

96. CDP-diacylglycerol synthetase (C16:0, C19:0) (DASYN160190)
   CTP + H+ + 1,2-sn-glycerol 3-phosphate -> Diphosphate + Cdp diacylglycerol (C16:0, C19:0)  (cytosol)
   Genes: WP_051182341.1

97. CDAPPA190
   H2O + Cdp diacylglycerol (C19:0, C19:0) -> CMP + 2 H+ + 1,2-sn-glycerol 3-phosphate  (cytosol)

98. DASYN190190
   CTP + H+ + 1,2-sn-glycerol 3-phosphate -> Diphosphate + Cdp diacylglycerol (C19:0, C19:0)  (cytosol)
   Genes: WP_051182341.1

Genes: WP_040695059.1, WP_083897999.1, WP_063721617.1, WP_040688540.1, WP_040696219.1, WP_051181481.1, WP_040695312.1, WP_040692442.1, WP_083898224.1, WP_040693059.1, WP_051182341.1, WP_040686410.1, WP_040686908.1, WP_040687710.1, WP_040693495.1, WP_040697699.1, WP_040685723.1, WP_085998643.1, WP_051181851.1, WP_040688983.1, WP_040689976.1, WP_083898054.1, WP_040696589.1, WP_040699080.1, WP_063721655.1